A KEGG organism pathway
Organism: Marinitoga sp. 1137 (Prokaryotes > Bacteria > Thermotogota > Marinitoga)
Genes are placed on KEGG's reference pathway by orthology. The organism may not use every step.

Reaction sequence 1 (genes listed for only part of it)
Step 1: L-Aspartate => 4-Phospho-L-aspartate. ATP + L-Aspartate <=> ADP + 4-Phospho-L-aspartate (R00480, EC 2.7.2.4). Catalysed by aspartate kinase: LN42_03340.
Step 2: 4-Phospho-L-aspartate => L-Aspartate 4-semialdehyde. L-Aspartate 4-semialdehyde + Orthophosphate + NADP+ <=> 4-Phospho-L-aspartate + NADPH + H+ (R02291, EC 1.2.1.11). Catalysed by aspartate-semialdehyde dehydrogenase: LN42_03365.
Step 3: L-Aspartate 4-semialdehyde => (2S,4S)-4-Hydroxy-2,3,4,5-tetrahydrodipicolinate. L-Aspartate 4-semialdehyde + Pyruvate <=> (2S,4S)-4-Hydroxy-2,3,4,5-tetrahydrodipicolinate + H2O (R10147, EC 4.3.3.7). Catalysed by 4-hydroxy-tetrahydrodipicolinate synthase: LN42_03355.
Step 4: (2S,4S)-4-Hydroxy-2,3,4,5-tetrahydrodipicolinate => 2,3,4,5-Tetrahydrodipicolinate. 2,3,4,5-Tetrahydrodipicolinate + NAD+ + H2O <=> (2S,4S)-4-Hydroxy-2,3,4,5-tetrahydrodipicolinate + NADH + H+ (R04198, EC 1.17.1.8). Catalysed by 4-hydroxy-tetrahydrodipicolinate reductase: LN42_03350. Alternatively: 2,3,4,5-Tetrahydrodipicolinate + NADP+ + H2O <=> (2S,4S)-4-Hydroxy-2,3,4,5-tetrahydrodipicolinate + NADPH + H+ (R04199, EC 1.17.1.8). Catalysed by 4-hydroxy-tetrahydrodipicolinate reductase: LN42_03350.
Step 5: 2,3,4,5-Tetrahydrodipicolinate => N-Acetyl-L-2-amino-6-oxopimelate. 2,3,4,5-Tetrahydrodipicolinate + Acetyl-CoA + H2O <=> N-Acetyl-L-2-amino-6-oxopimelate + CoA (R04364, EC 2.3.1.89). Catalysed by tetrahydrodipicolinate N-acetyltransferase: LN42_03345.
Step 6: N-Acetyl-L-2-amino-6-oxopimelate => N6-Acetyl-LL-2,6-diaminoheptanedioate. Reaction R04467. No gene is listed for this step.
Step 7: N6-Acetyl-LL-2,6-diaminoheptanedioate <=> LL-2,6-Diaminoheptanedioate. N6-Acetyl-LL-2,6-diaminoheptanedioate + H2O <=> Acetate + LL-2,6-Diaminoheptanedioate (R02733, EC 3.5.1.47). Catalysed by N-acetyldiaminopimelate deacetylase: LN42_03330.
Step 8: LL-2,6-Diaminoheptanedioate <=> meso-2,6-Diaminoheptanedioate. Reaction R02735. No gene is listed for this step.
Step 9: meso-2,6-Diaminoheptanedioate => L-Lysine. meso-2,6-Diaminoheptanedioate <=> L-Lysine + CO2 (R00451, EC 4.1.1.20). Catalysed by diaminopimelate decarboxylase: LN42_03360, LN42_10400.

Reaction sequence 2 (genes listed for only part of it)
Step 1: L-Aspartate => 4-Phospho-L-aspartate. Reaction R00480 (LN42_03340), as in step 1 of reaction sequence 1.
Step 2: 4-Phospho-L-aspartate => L-Aspartate 4-semialdehyde. Reaction R02291 (LN42_03365), as in step 2 of reaction sequence 1.
Step 3: L-Aspartate 4-semialdehyde => (2S,4S)-4-Hydroxy-2,3,4,5-tetrahydrodipicolinate. Reaction R10147 (LN42_03355), as in step 3 of reaction sequence 1.
Step 4: (2S,4S)-4-Hydroxy-2,3,4,5-tetrahydrodipicolinate => 2,3,4,5-Tetrahydrodipicolinate. Reaction R04198 (LN42_03350), as in step 4 of reaction sequence 1. Alternatively: Reaction R04199 (LN42_03350), as in step 4 of reaction sequence 1.
Step 5: 2,3,4,5-Tetrahydrodipicolinate => N-Succinyl-2-L-amino-6-oxoheptanedioate. Reaction R04365. No gene is listed for this step.
Step 6: N-Succinyl-2-L-amino-6-oxoheptanedioate <=> N-Succinyl-LL-2,6-diaminoheptanedioate. N-Succinyl-LL-2,6-diaminoheptanedioate + 2-Oxoglutarate <=> N-Succinyl-2-L-amino-6-oxoheptanedioate + L-Glutamate (R04475, EC 2.6.1.17). Catalysed by acetylornithine/N-succinyldiaminopimelate aminotransferase: LN42_03335.
Step 7: N-Succinyl-LL-2,6-diaminoheptanedioate => LL-2,6-Diaminoheptanedioate. N-Succinyl-LL-2,6-diaminoheptanedioate + H2O <=> Succinate + LL-2,6-Diaminoheptanedioate (R02734, EC 3.5.1.18). Catalysed by succinyl-diaminopimelate desuccinylase: LN42_05250, LN42_10080.
Step 8: LL-2,6-Diaminoheptanedioate <=> meso-2,6-Diaminoheptanedioate. Reaction R02735. No gene is listed for this step.
Step 9: meso-2,6-Diaminoheptanedioate => L-Lysine. Reaction R00451 (LN42_03360, LN42_10400), as in step 9 of reaction sequence 1.

Further reactions
* 2-Oxoadipate <=> L-2-Aminoadipate. L-2-Aminoadipate + 2-Oxoglutarate <=> 2-Oxoadipate + L-Glutamate (R01939, EC 2.6.1.39). Catalysed by 2-aminoadipate transaminase: LN42_00985.
* meso-2,6-Diaminoheptanedioate => UDP-N-acetylmuramoyl-L-alanyl-gamma-D-glutamyl-meso-2,6-diaminopimelate. ATP + UDP-N-acetylmuramoyl-L-alanyl-D-glutamate + meso-2,6-Diaminoheptanedioate <=> ADP + Orthophosphate + UDP-N-acetylmuramoyl-L-alanyl-gamma-D-glutamyl-meso-2,6-diaminopimelate (R02788, EC 6.3.2.13). Catalysed by UDP-N-acetylmuramoyl-L-alanyl-D-glutamate--2,6-diaminopimelate ligase: LN42_06595.
* UDP-N-acetylmuramoyl-L-alanyl-gamma-D-glutamyl-meso-2,6-diaminopimelate => UDP-N-acetylmuramoyl-L-alanyl-D-glutamyl-6-carboxy-L-lysyl-D-alanyl-D-alanine. ATP + UDP-N-acetylmuramoyl-L-alanyl-gamma-D-glutamyl-meso-2,6-diaminopimelate + D-Alanyl-D-alanine <=> ADP + Orthophosphate + UDP-N-acetylmuramoyl-L-alanyl-D-glutamyl-6-carboxy-L-lysyl-D-alanyl-D-alanine (R04617, EC 6.3.2.10). Catalysed by UDP-N-acetylmuramoyl-tripeptide--D-alanyl-D-alanine ligase: LN42_06600.

Compounds on the reference map, across all species
Acetyl-CoA; 2-Oxoglutarate; L-Lysine; L-Aspartate; L-Homoserine; 2-Oxoadipate; L-Aspartate 4-semialdehyde; N6-(L-1,3-Dicarboxypropyl)-L-lysine; LL-2,6-Diaminoheptanedioate; meso-2,6-Diaminoheptanedioate; L-2-Aminoadipate; (R)-2-Hydroxybutane-1,2,4-tricarboxylate; 4-Phospho-L-aspartate; L-2-Amino-6-oxoheptanedioate; 2,3,4,5-Tetrahydrodipicolinate; (Z)-But-1-ene-1,2,4-tricarboxylate; L-2-Aminoadipate 6-semialdehyde; N6-Acetyl-LL-2,6-diaminoheptanedioate; N-Succinyl-LL-2,6-diaminoheptanedioate; N-Succinyl-2-L-amino-6-oxoheptanedioate; UDP-N-acetylmuramoyl-L-alanyl-gamma-D-glutamyl-meso-2,6-diaminopimelate; UDP-N-acetylmuramoyl-L-alanyl-D-glutamyl-6-carboxy-L-lysyl-D-alanyl-D-alanine; alpha-Aminoadipoyl-S-acyl enzyme; N-Acetyl-L-2-amino-6-oxopimelate; L-2-Aminoadipate adenylate; Homoisocitrate; L-Pyrrolysine; LysW-gamma-L-alpha-aminoadipate; LysW-gamma-L-alpha-aminoadipyl 6-phosphate; LysW-gamma-L-alpha-aminoadipate 6-semialdehyde; LysW-gamma-L-lysine; (2S,4S)-4-Hydroxy-2,3,4,5-tetrahydrodipicolinate; (2R,3R)-3-Methylornithine; (2R,3R)-3-Methylornithinyl-N6-lysine; (2R,3R)-3-Methylglutamyl-5-semialdehyde-N6-lysine

This pathway is Lysine biosynthesis - Marinitoga sp. 1137.
KEGG pathway marn00300
Class: Metabolism > Amino acid metabolism

Related pathways
* Glycolysis / Gluconeogenesis; Citrate cycle (TCA cycle); Alanine, aspartate and glutamate metabolism; Glycine, serine and threonine metabolism; Lysine degradation; Peptidoglycan biosynthesis; Pyruvate metabolism
